# Ercc6l
Organism: Mus musculus (translated from human by orthology)
Evidence: text mining, prediction, high-throughput screens or automatic expansion of pathway diagrams; not curated as such by hand
Identifier: Q8BHK9
Protein name: DNA excision repair protein ERCC-6-like

Text-mined or predicted regulation:
Transcription factors without a cited paper, each regulates transcription of Ercc6l: E2f4, Ets1 [PAZAR, DoRothEA confidence D]